Pathway: Riboflavin metabolism - Actinomyces gaoshouyii
KEGG pathway actp00740
Organism: Actinomyces gaoshouyii (Prokaryotes > Bacteria > Actinomycetota > Actinomyces)
Genes are placed on KEGG's reference pathway by orthology. The organism may not use every step.
Class: Metabolism > Metabolism of cofactors and vitamins

Riboflavin biosynthesis, plants and bacteria, GTP => riboflavin/FMN/FAD (module M00125, complete in this genome):
(1) GTP => 2,5-Diamino-6-(5-phospho-D-ribosylamino)pyrimidin-4(3H)-one. GTP + 4 H2O <=> Formate + 2,5-Diamino-6-(5-phospho-D-ribosylamino)pyrimidin-4(3H)-one + 2 Orthophosphate (R00425, EC 3.5.4.25). Catalysed by 3,4-dihydroxy 2-butanone 4-phosphate synthase / GTP cyclohydrolase II: B6G06_09645.
(2) 2,5-Diamino-6-(5-phospho-D-ribosylamino)pyrimidin-4(3H)-one => 5-Amino-6-(5'-phosphoribosylamino)uracil. 2,5-Diamino-6-(5-phospho-D-ribosylamino)pyrimidin-4(3H)-one + H2O <=> 5-Amino-6-(5'-phosphoribosylamino)uracil + Ammonia (R03459, EC 3.5.4.26). Catalysed by diaminohydroxyphosphoribosylaminopyrimidine deaminase / 5-amino-6-(5-phosphoribosylamino)uracil reductase: B6G06_09655.
(3) 5-Amino-6-(5'-phosphoribosylamino)uracil => 5-Amino-6-(5'-phospho-D-ribitylamino)uracil. 5-Amino-6-(5'-phospho-D-ribitylamino)uracil + NADP+ <=> 5-Amino-6-(5'-phosphoribosylamino)uracil + NADPH + H+ (R03458, EC 1.1.1.193). Catalysed by diaminohydroxyphosphoribosylaminopyrimidine deaminase / 5-amino-6-(5-phosphoribosylamino)uracil reductase: B6G06_09655.
(4) 5-Amino-6-(5'-phospho-D-ribitylamino)uracil => 5-Amino-6-(1-D-ribitylamino)uracil. Reaction R07280. No gene is listed for this step.
(5) New starting compound: D-Ribulose 5-phosphate => L-3,4-Dihydroxybutan-2-one 4-phosphate. D-Ribulose 5-phosphate <=> L-3,4-Dihydroxybutan-2-one 4-phosphate + Formate (R07281, EC 4.1.99.12). Catalysed by 3,4-dihydroxy 2-butanone 4-phosphate synthase / GTP cyclohydrolase II: B6G06_09645.
(6) 5-Amino-6-(1-D-ribitylamino)uracil + L-3,4-Dihydroxybutan-2-one 4-phosphate => 6,7-Dimethyl-8-(D-ribityl)lumazine. 5-Amino-6-(1-D-ribitylamino)uracil + L-3,4-Dihydroxybutan-2-one 4-phosphate <=> 6,7-Dimethyl-8-(D-ribityl)lumazine + 2 H2O + Orthophosphate (R04457, EC 2.5.1.78). Catalysed by 6,7-dimethyl-8-ribityllumazine synthase: B6G06_09640.
(7) 6,7-Dimethyl-8-(D-ribityl)lumazine => Riboflavin. 2 6,7-Dimethyl-8-(D-ribityl)lumazine <=> Riboflavin + 5-Amino-6-(1-D-ribitylamino)uracil (R00066, EC 2.5.1.9). Catalysed by riboflavin synthase: B6G06_09650.
(8) Riboflavin => FMN. ATP + Riboflavin <=> ADP + FMN (R00549, EC 2.7.1.26). Catalysed by riboflavin kinase / FMN adenylyltransferase: B6G06_05790.
(9) FMN => FAD. ATP + FMN <=> Diphosphate + FAD (R00161, EC 2.7.7.2). Catalysed by riboflavin kinase / FMN adenylyltransferase: B6G06_05790.

Further reactions:
  FMN => Reduced FMN. Reduced FMN + NADP+ <=> FMN + NADPH + H+ (R05706, EC 1.5.1.38). Catalysed by FMN reductase (NADPH): B6G06_08500.

Modules complete in this genome:
  Riboflavin biosynthesis, plants and bacteria, GTP => riboflavin/FMN/FAD (M00125)
